Organism: Eucalyptus grandis
Source: MapMan bin assignment (MapMan 3, Phytozome 201)

Genes assigned to this bin (6):
- LOC104427439 (pyrroline-5-carboxylate reductase)
- LOC104433651 (urease)
- LOC104444370 (arginase 1, mitochondrial)
- LOC104444822 (urease accessory protein G)
- LOC104444835 (urease accessory protein G)
- XM_030625205.1

Further genes annotated to more specific terms (1):
- urea

MapMan bin: amino acid metabolism > degradation > glutamate family > arginine
Identifier: 13.2.2.3
Parent bin: amino acid metabolism > degradation > glutamate family
Child terms with annotated genes: amino acid metabolism > degradation > glutamate family > arginine (1)
